Drought escape (DE) via ABA-independent pathway

Organism: Musa acuminata
Source: Plant Reactome R-MAC-9928946

Inferred computationally, by protein orthology, from the curated rice pathway; names of forms and residue numbers follow that pathway's proteins.

Parent pathway: Mild drought

Steps (the source gives no order; links and order are inferred where one step's product is used by another):

Step 1: Expression of Ghd7 (ABA-independent)
Outputs: Ma05_g15310
Takes place in: nucleoplasm
Followed by: step 2

Step 2: Expression of florigens (ABA-independent)
Outputs: Homologues of Hd3a
Takes place in: nucleoplasm
Negative regulators: Ma05_g15310
Where:
  Homologues of Hd3a = any of Ma10_g21700, Ma04_g08580

Step 3: Expression of MADS50 (ABA-independent)
Outputs: Homologues of MADS50
Takes place in: nucleoplasm
Where:
  Homologues of MADS50 = any of Ma04_g23400, Ma05_g10000

Step 4: Expression of OsGI (ABA-independent)
Outputs: Homologues of OsGI
Takes place in: nucleoplasm
Activated by: Mild drought [cytosol]
Where:
  Homologues of OsGI = any of Ma10_g27250, Ma10_g20950, Ma07_g09610

Step 5: Expression of PRR37 (ABA-independent)
Outputs: Homologues of PRR37
Takes place in: nucleoplasm
Negative regulators: Mild drought [cytosol]
Where:
  Homologues of PRR37 = any of Ma10_g05450, Ma08_g01820

Participating genes (10): Ma04_g08580, Ma04_g23400, Ma05_g10000, Ma05_g15310, Ma07_g09610, Ma08_g01820, Ma10_g05450, Ma10_g20950, Ma10_g21700, Ma10_g27250